L-histidine degradation into L-glutamate in Brevibacterium luteolum

Class: Amino-acid degradation. Proteins placed by automatic annotation (unreviewed entries).

Sub-pathway: N-formimidoyl-L-glutamate from L-histidine
Step 1 of 3: histidine ammonia-lyase (EC 4.3.1.3). Genes: hutH (CJ198_08940, A0A2N6PH01)
  L-histidine = trans-urocanate + NH4(+) [RHEA:21232]
Step 2 of 3: urocanate hydratase (EC 4.2.1.49). Genes: hutU (CJ198_08885, A0A2N6PGV7)
  4-imidazolone-5-propanoate = trans-urocanate + H2O [RHEA:13101]
Step 3 of 3: imidazolonepropionase (EC 3.5.2.7). Genes: hutI (CJ198_08935, A0A2N6PGW7)
  4-imidazolone-5-propanoate + H2O = N-formimidoyl-L-glutamate [RHEA:23660]
